A KEGG organism pathway
Organism: Paracoccus jeotgali (Prokaryotes > Bacteria > Alphaproteobacteria > Paracoccus)
Derived from the reference map by orthology, which does not show that the pathway is active here.

Interactions and regulation (reference wiring, genes placed by orthology):
- CYR75_12355 [acrA] binds CYR75_07565 [acrB]/CYR75_12350 [acrB].
- The complex of CYR75_12355 [acrA] + CYR75_07565 [acrB]/CYR75_12350 [acrB] binds CYR75_03215 [tolC].
- CYR75_08675 [lpxA] activates KDO2-lipid A.

Genes:
- CYR75_06790: serine protease [K04771; EC 3.4.21.107]
- CYR75_12355: efflux RND transporter periplasmic adaptor subunit [K03585]
- CYR75_07565: hydrophobe/amphiphile efflux-1 family RND transporter [K18138]
- CYR75_12350: hydrophobe/amphiphile efflux-1 family RND transporter [K18138]
- CYR75_03215: transporter [K12340]
- CYR75_08675: acyl-[acyl-carrier-protein]--UDP-N-acetylglucosamine O-acyltransferase [K00677; EC 2.3.1.129]

The pathway described above: Cationic antimicrobial peptide (CAMP) resistance - Paracoccus jeotgali
KEGG pathway paru01503
Class: Human Diseases > Drug resistance: antimicrobial

Cationic antimicrobial peptides (CAMPs) play an important role in host defense against microbial infection and are key components of the innate immune response. These are found among all classes of life ranging from prokaryotes to humans. In addition to the natural peptides, thousands of synthetic variants have been produced. CAMPs weaken the integrity of the bacterial inner and outer membranes and subsequently kill bacterial cells. On the other hand, bacteria have developed a number of mechanisms against CAMPs. These resistance mechanisms include decreased affinity to CAMPs by substitution of anionic cell surface constituents with cationic molecules; biosynthesis and crosslinking of cell envelope components; external trapping mechanisms that bind or neutralize the CAMPs by direct secretion of proteins, or the release of CAMPs binding molecules from the host cell surface; membrane efflux pumps; and production of peptidases.
